Organism: Hordeum vulgare
Source: MapMan bin assignment (PLAZA 5.0)

Assembly protein (3):
Horvu_MOREX_4H01G175600, Horvu_MOREX_4H01G520500, Horvu_MOREX_3H01G321500

NDC80 outer complex (7):
Horvu_MOREX_3H01G711800, Horvu_MOREX_1H01G031500, Horvu_MOREX_6H01G141700, Horvu_MOREX_5H01G684900, Horvu_MOREX_2H01G466800, Horvu_MOREX_3H01G487200, Horvu_MOREX_5H01G678200

Center protein (1):
Horvu_MOREX_7H01G692800

MapMan bin: Cell cycle organisation > mitosis and meiosis > chromosome segregation > kinetochore proteins
Identifier: 13.3.2.3
Parent bin: Cell cycle organisation > mitosis and meiosis > chromosome segregation
Child terms with annotated genes: Cell cycle organisation > mitosis and meiosis > chromosome segregation > kinetochore proteins > kinetochore assembly protein (CENP-C) (3); Cell cycle organisation > mitosis and meiosis > chromosome segregation > kinetochore proteins > NDC80 outer kinetochore complex (7); Cell cycle organisation > mitosis and meiosis > chromosome segregation > kinetochore proteins > center kinetochore protein (Mis12) (1)
